MapMan bin: Carbohydrate metabolism > starch metabolism > degradation
Species: Oryza sativa Kitaake
Database: MapMan bin assignment (PLAZA 5.0)
Identifier: 3.2.3
Parent bin: Carbohydrate metabolism > starch metabolism
Child terms with annotated genes: Carbohydrate metabolism > starch metabolism > degradation > phosphorylation (3); Carbohydrate metabolism > starch metabolism > degradation > dephosphorylation (4); Carbohydrate metabolism > starch metabolism > degradation > hydrolysis and phosphorolysis (20); Carbohydrate metabolism > starch metabolism > degradation > sugar translocation (2); Carbohydrate metabolism > starch metabolism > degradation > maltose metabolism (2)

Carbohydrate metabolism > starch metabolism > degradation > phosphorylation (3):
- OsKitaake06g164800
- OsKitaake12g102301
- OsKitaake03g028200

Carbohydrate metabolism > starch metabolism > degradation > dephosphorylation (4):
OsKitaake03g007400, OsKitaake08g137400, OsKitaake12g009600, OsKitaake11g005900

Carbohydrate metabolism > starch metabolism > degradation > hydrolysis and phosphorolysis (20):
- OsKitaake03g345300
- OsKitaake06g281100
- OsKitaake09g206000
- OsKitaake04g024100
- OsKitaake01g302500
- OsKitaake08g184300
- OsKitaake07g237100
- OsKitaake09g133000
- OsKitaake02g344900
- OsKitaake02g344800
- OsKitaake09g126000
- OsKitaake08g184400
- OsKitaake07g177600
- OsKitaake04g115200
- OsKitaake09g125900
- OsKitaake10g125500
- OsKitaake10g195100
- OsKitaake07g177700
- OsKitaake03g033800
- OsKitaake09g126100

Carbohydrate metabolism > starch metabolism > degradation > sugar translocation (2):
- OsKitaake01g022900
- OsKitaake04g250500

Carbohydrate metabolism > starch metabolism > degradation > maltose metabolism (2):
OsKitaake01g402100, OsKitaake07g261900
